Complex: Predicted complex C18orf32-CDON
Organism: Homo sapiens
Complex Portal accession: CPX-12511

Components:
CDON (Cell adhesion molecule-related/down-regulated by oncogenes, UniProt Q4KMG0)
C18orf32 (UPF0729 protein C18orf32, UniProt Q8TCD1)

hu.MAP: huMAP3_13968.1
Evidence: machine learning method evidence used in automatic assertion (ECO:0008004)